# Lipoic acid metabolism - Stutzerimonas zhaodongensis
KEGG pathway pzd00785
Organism: Stutzerimonas zhaodongensis (Prokaryotes > Bacteria > other Gammaproteobacteria > Stutzerimonas)
Genes are placed on KEGG's reference pathway by orthology. The organism may not use every step.
Class: Metabolism > Metabolism of cofactors and vitamins

## Pyruvate oxidation, pyruvate => acetyl-CoA (module M00307, complete in this genome)
1) Pyruvate + Thiamin diphosphate => 2-(alpha-Hydroxyethyl)thiamine diphosphate. Pyruvate + Thiamin diphosphate <=> 2-(alpha-Hydroxyethyl)thiamine diphosphate + CO2 (R00014, EC 1.2.4.1). Catalysed by pyruvate dehydrogenase E1 component: aceE (KQ248_07215).
2) 2-(alpha-Hydroxyethyl)thiamine diphosphate + Enzyme N6-(lipoyl)lysine <=> [Dihydrolipoyllysine-residue acetyltransferase] S-acetyldihydrolipoyllysine + Thiamin diphosphate (R03270, EC 1.2.4.1). Catalysed by pyruvate dehydrogenase E1 component: aceE.
3) [Dihydrolipoyllysine-residue acetyltransferase] S-acetyldihydrolipoyllysine => Acetyl-CoA + Enzyme N6-(dihydrolipoyl)lysine. Acetyl-CoA + Enzyme N6-(dihydrolipoyl)lysine <=> CoA + [Dihydrolipoyllysine-residue acetyltransferase] S-acetyldihydrolipoyllysine (R02569, EC 2.3.1.12). Catalysed by pyruvate dehydrogenase E2 component (dihydrolipoyllysine-residue acetyltransferase): aceF (KQ248_07210).
* Alternative to steps 1-3: Pyruvate => Acetyl-CoA. Pyruvate + CoA + NAD+ <=> Acetyl-CoA + CO2 + NADH + H+ (R00209, EC 1.2.1.104). Catalysed by pyruvate dehydrogenase E1 component: aceE; dihydrolipoyl dehydrogenase: lpdA (KQ248_13805); pyruvate dehydrogenase E2 component (dihydrolipoyllysine-residue acetyltransferase): aceF.
4) Enzyme N6-(dihydrolipoyl)lysine <=> Enzyme N6-(lipoyl)lysine. Enzyme N6-(dihydrolipoyl)lysine + NAD+ <=> Enzyme N6-(lipoyl)lysine + NADH + H+ (R07618, EC 1.8.1.4). Catalysed by dihydrolipoyl dehydrogenase: lpdA.

## Lipoic acid biosynthesis, plants and bacteria, octanoyl-ACP => dihydrolipoyl-E2/H (module M00881, complete in this genome)
1) Octanoyl-[acp] => [Lipoyl-carrier protein E2]-N6-octanoyl-L-lysine. Octanoyl-[acp] + Lipoyl-carrier protein E2 <=> [Lipoyl-carrier protein E2]-N6-octanoyl-L-lysine + Acyl-carrier protein (R12427, EC 2.3.1.181). Catalysed by lipoyl(octanoyl) transferase: lipB (KQ248_07735).
2) [Lipoyl-carrier protein E2]-N6-octanoyl-L-lysine => Enzyme N6-(dihydrolipoyl)lysine. [Lipoyl-carrier protein E2]-N6-octanoyl-L-lysine + [Fe-S] cluster scaffold protein carrying a [4Fe-4S]2+ cluster + 2 S-Adenosyl-L-methionine + 2 Reduced [2Fe-2S] ferredoxin + 8 H+ <=> Enzyme N6-(dihydrolipoyl)lysine + [Fe-S] cluster scaffold protein + 2 Hydrogen sulfide + 4 Fe2+ + 2 L-Methionine + 2 5'-Deoxyadenosine + 2 Oxidized [2Fe-2S] ferredoxin (R12423, EC 2.8.1.8). Catalysed by lipoyl synthase: lipA (KQ248_07740).
3) From the substrate of step 1: Octanoyl-[acp] => [Glycine cleavage system H]-N6-octanoyl-L-lysine. Octanoyl-[acp] + Glycine cleavage system H <=> [Glycine cleavage system H]-N6-octanoyl-L-lysine + Acyl-carrier protein (R12428, EC 2.3.1.181). Catalysed by lipoyl(octanoyl) transferase: lipB.
4) [Glycine cleavage system H]-N6-octanoyl-L-lysine => Dihydrolipoylprotein. [Glycine cleavage system H]-N6-octanoyl-L-lysine + [Fe-S] cluster scaffold protein carrying a [4Fe-4S]2+ cluster + 2 S-Adenosyl-L-methionine + 2 Reduced [2Fe-2S] ferredoxin + 8 H+ <=> Dihydrolipoylprotein + [Fe-S] cluster scaffold protein + 2 Hydrogen sulfide + 4 Fe2+ + 2 L-Methionine + 2 5'-Deoxyadenosine + 2 Oxidized [2Fe-2S] ferredoxin (R12424, EC 2.8.1.8). Catalysed by lipoyl synthase: lipA.

## Glycine cleavage system (module M00621, complete in this genome)
1) Glycine + Lipoylprotein <=> [Protein]-S8-aminomethyldihydrolipoyllysine + CO2 (R03425, EC 1.4.4.2). Catalysed by glycine cleavage system P protein (glycine dehydrogenase): gcvP (KQ248_06040).
2) [Protein]-S8-aminomethyldihydrolipoyllysine + Tetrahydrofolate <=> Dihydrolipoylprotein + 5,10-Methylenetetrahydrofolate + Ammonia (R04125, EC 2.1.2.10). Catalysed by glycine cleavage system T protein (aminomethyltransferase): gcvT (KQ248_06030).
3) Dihydrolipoylprotein <=> Lipoylprotein. Dihydrolipoylprotein + NAD+ <=> Lipoylprotein + NADH + H+ (R03815, EC 1.8.1.4). Catalysed by dihydrolipoyl dehydrogenase: lpdA.
4) From the substrate of step 2: Glycine + Tetrahydrofolate => Ammonia + 5,10-Methylenetetrahydrofolate. Glycine + Tetrahydrofolate + NAD+ <=> 5,10-Methylenetetrahydrofolate + Ammonia + CO2 + NADH + H+ (R01221, EC 1.4.1.27). Catalysed by glycine cleavage system P protein (glycine dehydrogenase): gcvP; dihydrolipoyl dehydrogenase: lpdA; glycine cleavage system T protein (aminomethyltransferase): gcvT; glycine cleavage system H protein: gcvH (KQ248_06035).

## Further reactions
* 2-Oxoglutarate + Thiamin diphosphate => 3-Carboxy-1-hydroxypropyl-ThPP. 2-Oxoglutarate + Thiamin diphosphate <=> 3-Carboxy-1-hydroxypropyl-ThPP + CO2 (R00621, EC 1.2.4.2). Catalysed by 2-oxoglutarate dehydrogenase E1 component: KQ248_13795.
* 3-Carboxy-1-hydroxypropyl-ThPP + Enzyme N6-(lipoyl)lysine <=> [Dihydrolipoyllysine-residue succinyltransferase] S-succinyldihydrolipoyllysine + Thiamin diphosphate (R03316, EC 1.2.4.2). Catalysed by 2-oxoglutarate dehydrogenase E1 component: KQ248_13795.
* [Dihydrolipoyllysine-residue succinyltransferase] S-glutaryldihydrolipoyllysine => Enzyme N6-(dihydrolipoyl)lysine + Glutaryl-CoA. Glutaryl-CoA + Enzyme N6-(dihydrolipoyl)lysine <=> CoA + [Dihydrolipoyllysine-residue succinyltransferase] S-glutaryldihydrolipoyllysine (R02571, EC 2.3.1.61). Catalysed by 2-oxoglutarate dehydrogenase E2 component (dihydrolipoamide succinyltransferase): odhB (KQ248_13800).
* [Dihydrolipoyllysine-residue succinyltransferase] S-succinyldihydrolipoyllysine => Succinyl-CoA + Enzyme N6-(dihydrolipoyl)lysine. Succinyl-CoA + Enzyme N6-(dihydrolipoyl)lysine <=> CoA + [Dihydrolipoyllysine-residue succinyltransferase] S-succinyldihydrolipoyllysine (R02570, EC 2.3.1.61). Catalysed by 2-oxoglutarate dehydrogenase E2 component (dihydrolipoamide succinyltransferase): odhB.

## Modules complete in this genome
* Glycine cleavage system (M00621)
* Pyruvate oxidation, pyruvate => acetyl-CoA (M00307)
* Lipoic acid biosynthesis, plants and bacteria, octanoyl-ACP => dihydrolipoyl-E2/H (M00881)
